# RNA biosynthesis > RNA polymerase II-dependent transcription > transcription co-activation > MEDIATOR complex > middle module > component MED7

Organism: Glycine max
Source: MapMan bin assignment (PLAZA 5.0)

Genes assigned to this bin (2):
- LOC100792250 (mediator of RNA polymerase II transcription subunit 7-like)
- LOC100812231 (mediator of RNA polymerase II transcription subunit 7-like)

Identifier: 15.3.4.4.2.2
Parent bin: RNA biosynthesis > RNA polymerase II-dependent transcription > transcription co-activation > MEDIATOR complex > middle module
